Organism: Pseudohalioglobus lutimaris. Proteins placed by automatic annotation (unreviewed entries).

Member: ribonucleoside-diphosphate reductase (EC 1.17.4.1). Genes: C0039_16460 (A0A2N5WZ31)
  a 2'-deoxyribonucleoside 5'-diphosphate + [thioredoxin]-disulfide + H2O = a ribonucleoside 5'-diphosphate + [thioredoxin]-dithiol [RHEA:23252]
Other members. Genes: C0039_16455 (A0A2N5WZ44)

Pathway: DNA replication (genetic information processing) in Pseudohalioglobus lutimaris.
